Isopentenyl diphosphate biosynthesis via DXP pathway in Halomonas eurihalina

Class: Isoprenoid biosynthesis. Proteins placed by automatic annotation (unreviewed entries).

Sub-pathway: isopentenyl diphosphate from 1-deoxy-D-xylulose 5-phosphate
Step 1 of 6: 1-deoxy-D-xylulose-5-phosphate reductoisomerase (EC 1.1.1.267). Genes: dxr (FZZ93_10115, A0A5D9D763)
  2-C-methyl-D-erythritol 4-phosphate + NADP(+) = 1-deoxy-D-xylulose 5-phosphate + NADPH + H(+) [RHEA:13717]
Step 2 of 6: 2-C-methyl-D-erythritol 4-phosphate cytidylyltransferase (EC 2.7.7.60). Genes: ispD (FZZ93_17165, A0A5D9CKA0)
  2-C-methyl-D-erythritol 4-phosphate + CTP + H(+) = 4-CDP-2-C-methyl-D-erythritol + diphosphate [RHEA:13429]
Step 3 of 6: 4-(cytidine 5'-diphospho)-2-C-methyl-D-erythritol kinase (EC 2.7.1.148). Genes: ispE (FZZ93_10380, A0A5D9D5T6)
  4-CDP-2-C-methyl-D-erythritol + ATP = 4-CDP-2-C-methyl-D-erythritol 2-phosphate + ADP + H(+) [RHEA:18437]
Step 4 of 6: 2-C-methyl-D-erythritol 2,4-cyclodiphosphate synthase (EC 4.6.1.12). Genes: ispF (FZZ93_17160, A0A5D9CNB8)
  4-CDP-2-C-methyl-D-erythritol 2-phosphate = 2-C-methyl-D-erythritol 2,4-cyclic diphosphate + CMP [RHEA:23864]
Step 5 of 6: (E)-4-hydroxy-3-methylbut-2-enyl-diphosphate synthase (flavodoxin) (EC 1.17.7.3). Genes: ispG (FZZ93_15420, A0A5D9CQE6)
  (2E)-4-hydroxy-3-methylbut-2-enyl diphosphate + oxidized [flavodoxin] + H2O + 2 H(+) = 2-C-methyl-D-erythritol 2,4-cyclic diphosphate + reduced [flavodoxin] [RHEA:43604]
Step 6 of 6: 4-hydroxy-3-methylbut-2-enyl diphosphate reductase (EC 1.17.7.4). Genes: ispH (FZZ93_11850, A0A5D9CWW4)
  isopentenyl diphosphate + 2 oxidized [2Fe-2S]-[ferredoxin] + H2O = (2E)-4-hydroxy-3-methylbut-2-enyl diphosphate + 2 reduced [2Fe-2S]-[ferredoxin] + 2 H(+) [RHEA:24488]
  dimethylallyl diphosphate + 2 oxidized [2Fe-2S]-[ferredoxin] + H2O = (2E)-4-hydroxy-3-methylbut-2-enyl diphosphate + 2 reduced [2Fe-2S]-[ferredoxin] + 2 H(+) [RHEA:24825]
